Isopentenyl diphosphate biosynthesis via DXP pathway in Rhizobium esperanzae

Class: Isoprenoid biosynthesis. Proteins placed by automatic annotation (unreviewed entries).

Sub-pathway: isopentenyl diphosphate from 1-deoxy-D-xylulose 5-phosphate
Step 1 of 6: 1-deoxy-D-xylulose-5-phosphate reductoisomerase (EC 1.1.1.267). Genes: dxr (GGE15_005801, A0A7W6XY55)
  2-C-methyl-D-erythritol 4-phosphate + NADP(+) = 1-deoxy-D-xylulose 5-phosphate + NADPH + H(+) [RHEA:13717]
Step 3 of 6: 4-(cytidine 5'-diphospho)-2-C-methyl-D-erythritol kinase (EC 2.7.1.148). Genes: ispE (GGE15_001881, A0A7W6UI88)
  4-CDP-2-C-methyl-D-erythritol + ATP = 4-CDP-2-C-methyl-D-erythritol 2-phosphate + ADP + H(+) [RHEA:18437]
Step 4 of 6: 2-C-methyl-D-erythritol 2,4-cyclodiphosphate synthase (EC 4.6.1.12); 2-C-methyl-D-erythritol 4-phosphate cytidylyltransferase (EC 2.7.7.60). Genes: ispDF (GGE15_000440, A0A7W6UGY5)
  4-CDP-2-C-methyl-D-erythritol 2-phosphate = 2-C-methyl-D-erythritol 2,4-cyclic diphosphate + CMP [RHEA:23864]
  2-C-methyl-D-erythritol 4-phosphate + CTP + H(+) = 4-CDP-2-C-methyl-D-erythritol + diphosphate [RHEA:13429]
Step 5 of 6: (E)-4-hydroxy-3-methylbut-2-enyl-diphosphate synthase (flavodoxin) (EC 1.17.7.3). Genes: ispG (GGE15_006973, A0A7W6USQ9)
  (2E)-4-hydroxy-3-methylbut-2-enyl diphosphate + oxidized [flavodoxin] + H2O + 2 H(+) = 2-C-methyl-D-erythritol 2,4-cyclic diphosphate + reduced [flavodoxin] [RHEA:43604]
Step 6 of 6: 4-hydroxy-3-methylbut-2-enyl diphosphate reductase (EC 1.17.7.4). Genes: ispH (GGE15_001976, A0A7W6XWB3)
  isopentenyl diphosphate + 2 oxidized [2Fe-2S]-[ferredoxin] + H2O = (2E)-4-hydroxy-3-methylbut-2-enyl diphosphate + 2 reduced [2Fe-2S]-[ferredoxin] + 2 H(+) [RHEA:24488]
  dimethylallyl diphosphate + 2 oxidized [2Fe-2S]-[ferredoxin] + H2O = (2E)-4-hydroxy-3-methylbut-2-enyl diphosphate + 2 reduced [2Fe-2S]-[ferredoxin] + 2 H(+) [RHEA:24825]
